Glycerophospholipid metabolism in unclassified Barnesiellaceae (metagenomic species pangenome msp_0702)
Subsystem of Gut microbiome atlas model msp_0702, a genome-scale metabolic model of unclassified Barnesiellaceae (metagenomic species pangenome msp_0702). It holds 8 reactions.
The model file names no subsystems; reactions are grouped by the subsystem or pathway that their identifiers have in BiGG, VMH, KEGG or MetaCyc, so a group may be only a fragment of its pathway.

1. sn-Glycerol-3-phosphate:NAD+ 2-oxidoreductase, EC 1.1.1.8, 1.1.1.94, 1.1.1.261
   NADH + H+ + Glycerone-phosphate → NAD + Glycerol-3-phosphate  (cytosol)

2. CDPdiacylglycerol:sn-glycerol-3-phosphate 3-phosphatidyltransferase, EC 2.7.8.5
   Glycerol-3-phosphate + CDP-diacylglycerol → CMP + Phosphatidylglycerophosphate  (cytosol)

3. Phosphatidylglycerophosphate phosphohydrolase, EC 3.1.3.27
   H2O + Phosphatidylglycerophosphate → Phosphate + H+ + Phosphatidylglycerol  (cytosol)

4. cardiolipin synthase, EC 2.7.8.-
   2 Phosphatidylglycerol ⇌ Glycerol + Cardiolipin  (cytosol)

5. sn-Glycero-3-phosphocholine glycerophosphohydrolase, EC 3.1.4.2, 3.1.4.46
   H2O + Glycerophosphocholine → Glycerol-3-phosphate + Choline  (cytosol)

6. sn-Glycero-3-phosphoethanolamine glycerophosphohydrolase, EC 3.1.4.2, 3.1.4.46
   H2O + Glycerophosphoethanolamine → Glycerol-3-phosphate + Aminoethanol  (cytosol)

7. CTP:phosphatidate cytidyltransferase, EC 2.7.7.41
   CTP + 1,2-diacyl-sn-glycerol 3-phosphate ⇌ PPi + CDP-diacylglycerol  (cytosol)

8. Phsophatidyl-L-serine carboxy-lyase, EC 4.1.1.65
   H+ + ps_BS → CO2 + Phosphatidylethanolamine  (cytosol)